Riboflavin metabolism - Pimelobacter simplex
KEGG pathway psim00740
Organism: Pimelobacter simplex (Prokaryotes > Bacteria > Actinomycetota > Pimelobacter)
The steps and any description are KEGG's general ones. This genome's genes are matched to them by orthology.
Class: Metabolism > Metabolism of cofactors and vitamins

Reactions
- GTP => 2,5-Diamino-6-(5-phospho-D-ribosylamino)pyrimidin-4(3H)-one. GTP + 4 H2O <=> Formate + 2,5-Diamino-6-(5-phospho-D-ribosylamino)pyrimidin-4(3H)-one + 2 Orthophosphate (R00425, EC 3.5.4.25). Catalysed by GTP cyclohydrolase II: KR76_26255; 3,4-dihydroxy 2-butanone 4-phosphate synthase / GTP cyclohydrolase II: KR76_12370.
- 2,5-Diamino-6-(5-phospho-D-ribosylamino)pyrimidin-4(3H)-one => 5-Amino-6-(5'-phosphoribosylamino)uracil. 2,5-Diamino-6-(5-phospho-D-ribosylamino)pyrimidin-4(3H)-one + H2O <=> 5-Amino-6-(5'-phosphoribosylamino)uracil + Ammonia (R03459, EC 3.5.4.26). Catalysed by diaminohydroxyphosphoribosylaminopyrimidine deaminase / 5-amino-6-(5-phosphoribosylamino)uracil reductase: KR76_12360.
- 5-Amino-6-(5'-phosphoribosylamino)uracil => 5-Amino-6-(5'-phospho-D-ribitylamino)uracil. 5-Amino-6-(5'-phospho-D-ribitylamino)uracil + NADP+ <=> 5-Amino-6-(5'-phosphoribosylamino)uracil + NADPH + H+ (R03458, EC 1.1.1.193). Catalysed by diaminohydroxyphosphoribosylaminopyrimidine deaminase / 5-amino-6-(5-phosphoribosylamino)uracil reductase: KR76_12360.
- D-Ribulose 5-phosphate => L-3,4-Dihydroxybutan-2-one 4-phosphate. D-Ribulose 5-phosphate <=> L-3,4-Dihydroxybutan-2-one 4-phosphate + Formate (R07281, EC 4.1.99.12). Catalysed by 3,4-dihydroxy 2-butanone 4-phosphate synthase / GTP cyclohydrolase II: KR76_12370.
- 6,7-Dimethyl-8-(D-ribityl)lumazine => Riboflavin. 2 6,7-Dimethyl-8-(D-ribityl)lumazine <=> Riboflavin + 5-Amino-6-(1-D-ribitylamino)uracil (R00066, EC 2.5.1.9). Catalysed by riboflavin synthase: KR76_12365.
- Riboflavin => FMN. ATP + Riboflavin <=> ADP + FMN (R00549, EC 2.7.1.26). Catalysed by riboflavin kinase / FMN adenylyltransferase: KR76_10765.
- FMN => FAD. ATP + FMN <=> Diphosphate + FAD (R00161, EC 2.7.7.2). Catalysed by riboflavin kinase / FMN adenylyltransferase: KR76_10765.
- Reduced FMN => Dimethylbenzimidazole. Reduced FMN + Oxygen <=> Dimethylbenzimidazole + D-Erythrose 4-phosphate + H2O (R09083, EC 1.13.11.79). Catalysed by 5,6-dimethylbenzimidazole synthase: KR76_17070.
